Pathway: Biotin metabolism - Rhodocyclaceae bacterium Thauera-like
KEGG pathway rbh00780
Organism: Rhodocyclaceae bacterium Thauera-like (Prokaryotes > Bacteria > Betaproteobacteria > unclassified Rhodocyclaceae)
Genes are placed on KEGG's reference pathway by orthology. The organism may not use every step.
Class: Metabolism > Metabolism of cofactors and vitamins

Biotin (vitamin H or vitamin B7) is the essential cofactor of biotin-dependent carboxylases, such as pyruvate carboxylase and acetyl-CoA carboxylase. Mammals cannot synthesize biotin, while in bacteria, fungi, and plants it is synthesized from pimelate thioester through different pathways. In E. coli and many organisms, pimelate thioester is derived from malonyl-ACP. The pathway starts with the methylation to malonyl-ACP methyl ester, followed by the fatty acid chain elongation cycle to form pimeloyl-ACP methyl ester, which is then demethylated to form pimeloyl-ACP. Pimeloyl-ACP is converted to biotin through the final four steps in the biotin bicyclic ring assembly, which are conserved among biotin-producing organisms. In B. subtilis, biotin is derived from pimeloyl-ACP formed by oxidative cleavage of long-chain acyl-ACPs. Some bacteria synthesize biotin from pimeloyl-CoA derived from pimelate. Biotin is covalently attached to biotin-dependent carboxylase by biotin protein ligase, also known as holocarboxylase synthase in mammals, to form an active holocarboxylase. After degradation of the biotinylated carboxylase into biocytin, it is further degraded by biotinidase to release free biotin, which is recycled in holocarboxylase synthesis. Biotin is catabolized by beta-oxidation of the valeric acid side chain or oxidation of sulfur in the heterocyclic ring.

## Pimeloyl-ACP biosynthesis, BioC-BioH pathway, malonyl-ACP => pimeloyl-ACP (module M00572, partly present)
(1) Malonyl-[acyl-carrier protein] => Malonyl-[acp] methyl ester. S-Adenosyl-L-methionine + Malonyl-[acyl-carrier protein] <=> S-Adenosyl-L-homocysteine + Malonyl-[acp] methyl ester (R09543, EC 2.1.1.197). Catalysed by malonyl-CoA O-methyltransferase: B4966_06875, B4966_03810.
(2) Malonyl-[acp] methyl ester => 3-Ketoglutaryl-[acp] methyl ester. Malonyl-[acp] methyl ester + Malonyl-[acyl-carrier protein] <=> 3-Ketoglutaryl-[acp] methyl ester + CO2 + Acyl-carrier protein (R10115, EC 2.3.1.179). Catalysed by 3-oxoacyl-[acyl-carrier-protein] synthase II: B4966_05885.
(3) 3-Ketoglutaryl-[acp] methyl ester => 3-Hydroxyglutaryl-[acp] methyl ester. 3-Ketoglutaryl-[acp] methyl ester + NADPH + H+ <=> 3-Hydroxyglutaryl-[acp] methyl ester + NADP+ (R10116, EC 1.1.1.100). Catalysed by 3-oxoacyl-[acyl-carrier protein] reductase: fabG (B4966_05875).
(4) 3-Hydroxyglutaryl-[acp] methyl ester => Enoylglutaryl-[acp] methyl ester. Reaction R10117. No gene is listed for this step.
(5) Enoylglutaryl-[acp] methyl ester => Glutaryl-[acp] methyl ester. Enoylglutaryl-[acp] methyl ester + NADPH + H+ <=> Glutaryl-[acp] methyl ester + NADP+ (R10118, EC 1.3.1.10). Catalysed by enoyl-[acyl-carrier protein] reductase I: B4966_08350, B4966_07860.
(6) Glutaryl-[acp] methyl ester => 3-Ketopimeloyl-[acp] methyl ester. Glutaryl-[acp] methyl ester + Malonyl-[acyl-carrier protein] <=> 3-Ketopimeloyl-[acp] methyl ester + CO2 + Acyl-carrier protein (R10119, EC 2.3.1.179). Catalysed by 3-oxoacyl-[acyl-carrier-protein] synthase II: B4966_05885.
(7) 3-Ketopimeloyl-[acp] methyl ester => 3-Hydroxypimeloyl-[acp] methyl ester. 3-Ketopimeloyl-[acp] methyl ester + NADPH + H+ <=> 3-Hydroxypimeloyl-[acp] methyl ester + NADP+ (R10120, EC 1.1.1.100). Catalysed by 3-oxoacyl-[acyl-carrier protein] reductase: fabG.
(8) 3-Hydroxypimeloyl-[acp] methyl ester => Enoylpimeloyl-[acp] methyl ester. Reaction R10121. No gene is listed for this step.
(9) Enoylpimeloyl-[acp] methyl ester => Pimeloyl-[acyl-carrier protein] methyl ester. Enoylpimeloyl-[acp] methyl ester + NADPH + H+ <=> Pimeloyl-[acyl-carrier protein] methyl ester + NADP+ (R10122, EC 1.3.1.10). Catalysed by enoyl-[acyl-carrier protein] reductase I: B4966_08350, B4966_07860.
(10) Pimeloyl-[acyl-carrier protein] methyl ester => Pimeloyl-[acyl-carrier protein]. Pimeloyl-[acyl-carrier protein] methyl ester + H2O <=> Pimeloyl-[acyl-carrier protein] + Methanol (R09725, EC 3.1.1.85). Catalysed by pimeloyl-[acyl-carrier protein] methyl ester esterase: B4966_06880.

## Biotin biosynthesis, pimeloyl-ACP/CoA => biotin (module M00123, partly present)
(1) Pimeloyl-[acyl-carrier protein] => 8-Amino-7-oxononanoate. Pimeloyl-[acyl-carrier protein] + L-Alanine <=> 8-Amino-7-oxononanoate + Acyl-carrier protein + CO2 (R10124, EC 2.3.1.47). Catalysed by 8-amino-7-oxononanoate synthase: B4966_06885.
(2) New starting compound: Pimeloyl-CoA => 8-Amino-7-oxononanoate. Pimeloyl-CoA + L-Alanine <=> 8-Amino-7-oxononanoate + CoA + CO2 (R03210, EC 2.3.1.47). Catalysed by 8-amino-7-oxononanoate synthase: B4966_06885.
(3) 8-Amino-7-oxononanoate => 7,8-Diaminononanoate. S-Adenosyl-L-methionine + 8-Amino-7-oxononanoate <=> S-Adenosyl-4-methylthio-2-oxobutanoate + 7,8-Diaminononanoate (R03231, EC 2.6.1.62). Catalysed by adenosylmethionine---8-amino-7-oxononanoate aminotransferase: B4966_06890.
(4) 7,8-Diaminononanoate => Dethiobiotin. Reaction R03182. No gene is listed for this step.
(5) Dethiobiotin => Biotin. Dethiobiotin + Sulfur donor + 2 S-Adenosyl-L-methionine + 2 e- + 2 H+ <=> Biotin + 2 L-Methionine + 2 5'-Deoxyadenosine (R01078, EC 2.8.1.6). Catalysed by biotin synthase: B4966_03815.

## Further reactions
* Biotin => Biotinyl-5'-AMP. ATP + Biotin <=> Diphosphate + Biotinyl-5'-AMP (R01074, EC 6.3.4.15). Catalysed by BirA family transcriptional regulator, biotin operon repressor / biotin---[acetyl-CoA-carboxylase] ligase: B4966_02695.
* Biotinyl-5'-AMP => Holo-[carboxylase]. Biotinyl-5'-AMP + Apo-[carboxylase] <=> AMP + Holo-[carboxylase] (R05145, EC 6.3.4.15). Catalysed by BirA family transcriptional regulator, biotin operon repressor / biotin---[acetyl-CoA-carboxylase] ligase: B4966_02695.
